A KEGG organism pathway
Organism: Pelecanus crispus (Dalmatian pelican) (Eukaryotes > Animals > Birds > other Neoaves)
Derived from the reference map by orthology, which does not show that the pathway is active here.

Reaction sequence 1 (genes listed for only part of it):
1) (6Z,9Z,12Z,15Z,18Z,21Z)-Tetracosahexaenoyl-CoA => (2E,6Z,9Z,12Z,15Z,18Z,21Z)-Tetracosaheptaenoyl-CoA. (6Z,9Z,12Z,15Z,18Z,21Z)-Tetracosahexaenoyl-CoA + Oxygen <=> (2E,6Z,9Z,12Z,15Z,18Z,21Z)-Tetracosaheptaenoyl-CoA + Hydrogen peroxide (R07934, EC 1.3.3.6). Catalysed by acyl-CoA oxidase: ACOX1 (104024790), ACOX3 (104034635).
2) (2E,6Z,9Z,12Z,15Z,18Z,21Z)-Tetracosaheptaenoyl-CoA => (3R,6Z,9Z,12Z,15Z,18Z,21Z)-3-Hydroxytetracosahexaenoyl-CoA. Reaction R07935. No gene is listed for this step.
3) (3R,6Z,9Z,12Z,15Z,18Z,21Z)-3-Hydroxytetracosahexaenoyl-CoA => (6Z,9Z,12Z,15Z,18Z,21Z)-3-Oxotetracosahexaenoyl-CoA. Reaction R07936. No gene is listed for this step.
4) (6Z,9Z,12Z,15Z,18Z,21Z)-3-Oxotetracosahexaenoyl-CoA => (4Z,7Z,10Z,13Z,16Z,19Z)-Docosahexaenoyl-CoA. (4Z,7Z,10Z,13Z,16Z,19Z)-Docosahexaenoyl-CoA + Acetyl-CoA <=> CoA + (6Z,9Z,12Z,15Z,18Z,21Z)-3-Oxotetracosahexaenoyl-CoA (R07937, EC 2.3.1.16, 2.3.1.176). Catalysed by acetyl-CoA acyltransferase 1: ACAA1 (104033723); sterol carrier protein 2: SCP2 (104036502).
5) New starting compound: (6Z,9Z,12Z,15Z,18Z)-Tetracosapentaenoyl-CoA => (2E,6Z,9Z,12Z,15Z,18Z)-Tetracosahexaenoyl-CoA. (6Z,9Z,12Z,15Z,18Z)-Tetracosapentaenoyl-CoA + Oxygen <=> (2E,6Z,9Z,12Z,15Z,18Z)-Tetracosahexaenoyl-CoA + Hydrogen peroxide (R07950, EC 1.3.3.6). Catalysed by acyl-CoA oxidase: ACOX1, ACOX3.
6) (2E,6Z,9Z,12Z,15Z,18Z)-Tetracosahexaenoyl-CoA => (3R,6Z,9Z,12Z,15Z,18Z)-3-Hydroxytetracosapentaenoyl-CoA. Reaction R07951. No gene is listed for this step.
7) (3R,6Z,9Z,12Z,15Z,18Z)-3-Hydroxytetracosapentaenoyl-CoA => (6Z,9Z,12Z,15Z,18Z)-3-Oxotetracosapentaenoyl-CoA. Reaction R07952. No gene is listed for this step.
8) (6Z,9Z,12Z,15Z,18Z)-3-Oxotetracosapentaenoyl-CoA => (4Z,7Z,10Z,13Z,16Z)-Docosapentaenoyl-CoA. (4Z,7Z,10Z,13Z,16Z)-Docosapentaenoyl-CoA + Acetyl-CoA <=> CoA + (6Z,9Z,12Z,15Z,18Z)-3-Oxotetracosapentaenoyl-CoA (R07953, EC 2.3.1.16, 2.3.1.176). Catalysed by acetyl-CoA acyltransferase 1: ACAA1; sterol carrier protein 2: SCP2.

Further reactions:
- (4Z,7Z,10Z,13Z,16Z,19Z)-Docosahexaenoyl-CoA => (4Z,7Z,10Z,13Z,16Z,19Z)-Docosahexaenoic acid. (4Z,7Z,10Z,13Z,16Z,19Z)-Docosahexaenoyl-CoA + H2O <=> CoA + (4Z,7Z,10Z,13Z,16Z,19Z)-Docosahexaenoic acid (R08180, EC 3.1.2.2). Catalysed by acyl-coenzyme A thioesterase 1/2/4: 104027169, 104027816, 104028568, 104031212.
- Palmitoyl-CoA => Hexadecanoic acid. Palmitoyl-CoA + H2O <=> CoA + Hexadecanoic acid (R01274, EC 3.1.2.2). Catalysed by acyl-coenzyme A thioesterase 1/2/4: 104027169, 104027816, 104028568, 104031212; acyl-coenzyme A thioesterase 7: ACOT7 (104032839).
- Palmitoyl-CoA => 3-Oxostearoyl-CoA + CO2 + CoA. Malonyl-CoA + Palmitoyl-CoA <=> 3-Oxostearoyl-CoA + CoA + CO2 (R07758, EC 2.3.1.199). Catalysed by elongation of very long chain fatty acids protein 6: ELOVL6 (104026441).
- 3-Oxostearoyl-CoA + NADPH + H+ => NADP+ + 3-Hydroxyoctadecanoyl-CoA. 3-Oxostearoyl-CoA + NADPH + H+ <=> 3-Hydroxyoctadecanoyl-CoA + NADP+ (R07759, EC 1.1.1.330). Catalysed by 17beta-estradiol 17-dehydrogenase / very-long-chain 3-oxoacyl-CoA reductase: HSD17B12 (104030016).
- 3-Hydroxyoctadecanoyl-CoA => (2E)-Octadecenoyl-CoA. 3-Hydroxyoctadecanoyl-CoA <=> (2E)-Octadecenoyl-CoA + H2O (R07760, EC 4.2.1.134). Catalysed by very-long-chain (3R)-3-hydroxyacyl-CoA dehydratase: HACD2 (104037155), HACD4 (104037961), HACD1 (104038250), HACD3 (104038808).
- NADPH + H+ + (2E)-Octadecenoyl-CoA => Stearoyl-CoA. (2E)-Octadecenoyl-CoA + NADPH + H+ <=> Stearoyl-CoA + NADP+ (R07761, EC 1.3.1.93). Catalysed by very-long-chain enoyl-CoA reductase: TECR (104025245).
- Stearoyl-CoA => Oleoyl-CoA. Stearoyl-CoA + 2 Ferrocytochrome b5 + Oxygen + 2 H+ <=> Oleoyl-CoA + 2 Ferricytochrome b5 + 2 H2O (R02222, EC 1.14.19.1). Catalysed by stearoyl-CoA desaturase (Delta-9 desaturase): SCD5 (104028990), SCD (104036993).
- Oleoyl-CoA => (9Z)-Octadecenoic acid. Oleoyl-CoA + H2O <=> CoA + (9Z)-Octadecenoic acid (R08176, EC 3.1.2.2). Catalysed by acyl-coenzyme A thioesterase 1/2/4: 104027169, 104027816, 104028568, 104031212; acyl-coenzyme A thioesterase 7: ACOT7.
- Linoleoyl-CoA => gamma-Linolenoyl-CoA. Linoleoyl-CoA + 2 Ferrocytochrome b5 + Oxygen + 2 H+ <=> gamma-Linolenoyl-CoA + 2 Ferricytochrome b5 + 2 H2O (R03814, EC 1.14.19.3). Catalysed by acyl-CoA 6-desaturase (Delta-6 desaturase): FADS2 (104029808).
- gamma-Linolenoyl-CoA => (6Z,9Z,12Z)-Octadecatrienoic acid. gamma-Linolenoyl-CoA + H2O <=> CoA + (6Z,9Z,12Z)-Octadecatrienoic acid (R08181, EC 3.1.2.2). Catalysed by acyl-coenzyme A thioesterase 1/2/4: 104027169, 104027816, 104028568, 104031212; acyl-coenzyme A thioesterase 7: ACOT7.
- Linoleoyl-CoA => Linoleate. Linoleoyl-CoA + H2O <=> CoA + Linoleate (R08177, EC 3.1.2.2). Catalysed by acyl-coenzyme A thioesterase 1/2/4: 104027169, 104027816, 104028568, 104031212; acyl-coenzyme A thioesterase 7: ACOT7.
- (9Z,12Z,15Z)-Octadecatrienoyl-CoA => (6Z,9Z,12Z,15Z)-Octadecatetraenoyl-CoA. (9Z,12Z,15Z)-Octadecatrienoyl-CoA + 2 Ferrocytochrome b5 + Oxygen + 2 H+ <=> (6Z,9Z,12Z,15Z)-Octadecatetraenoyl-CoA + 2 Ferricytochrome b5 + 2 H2O (R07933, EC 1.14.19.3). Catalysed by acyl-CoA 6-desaturase (Delta-6 desaturase): FADS2.
- (9Z,12Z,15Z)-Octadecatrienoyl-CoA => (9Z,12Z,15Z)-Octadecatrienoic acid. (9Z,12Z,15Z)-Octadecatrienoyl-CoA + H2O <=> CoA + (9Z,12Z,15Z)-Octadecatrienoic acid (R08178, EC 3.1.2.2). Catalysed by acyl-coenzyme A thioesterase 1/2/4: 104027169, 104027816, 104028568, 104031212; acyl-coenzyme A thioesterase 7: ACOT7.
- Oleoyl-CoA => (6Z,9Z)-Octadecadienoyl-CoA. Oleoyl-CoA + 2 Ferrocytochrome b5 + Oxygen + 2 H+ <=> (6Z,9Z)-Octadecadienoyl-CoA + 2 Ferricytochrome b5 + 2 H2O (R12167, EC 1.14.19.3). Catalysed by acyl-CoA 6-desaturase (Delta-6 desaturase): FADS2.
- Stearoyl-CoA => Octadecanoic acid. Stearoyl-CoA + H2O <=> CoA + Octadecanoic acid (R08174, EC 3.1.2.2). Catalysed by acyl-coenzyme A thioesterase 1/2/4: 104027169, 104027816, 104028568, 104031212; acyl-coenzyme A thioesterase 7: ACOT7.
- Eicosanoyl-CoA => Icosanoic acid. Eicosanoyl-CoA + H2O <=> CoA + Icosanoic acid (R08175, EC 3.1.2.2). Catalysed by acyl-coenzyme A thioesterase 1/2/4: 104027169, 104027816, 104028568, 104031212.
- (9Z,12Z,15Z,18Z,21Z)-Tetracosapentaenoyl-CoA => (6Z,9Z,12Z,15Z,18Z,21Z)-Tetracosahexaenoyl-CoA. (9Z,12Z,15Z,18Z,21Z)-Tetracosapentaenoyl-CoA + 2 Ferrocytochrome b5 + Oxygen + 2 H+ <=> (6Z,9Z,12Z,15Z,18Z,21Z)-Tetracosahexaenoyl-CoA + 2 Ferricytochrome b5 + 2 H2O (R11110, EC 1.14.19.3). Catalysed by acyl-CoA 6-desaturase (Delta-6 desaturase): FADS2.
- (9Z,12Z,15Z,18Z)-Tetracosatetraenoyl-CoA => (6Z,9Z,12Z,15Z,18Z)-Tetracosapentaenoyl-CoA. (9Z,12Z,15Z,18Z)-Tetracosatetraenoyl-CoA + 2 Ferrocytochrome b5 + Oxygen + 2 H+ <=> (6Z,9Z,12Z,15Z,18Z)-Tetracosapentaenoyl-CoA + 2 Ferricytochrome b5 + 2 H2O (R11111, EC 1.14.19.3). Catalysed by acyl-CoA 6-desaturase (Delta-6 desaturase): FADS2.
- Icosenoyl-CoA => (8Z,11Z)-Icosadienoyl-CoA. Icosenoyl-CoA + 2 Ferrocytochrome b5 + Oxygen + 2 H+ <=> (8Z,11Z)-Icosadienoyl-CoA + 2 Ferricytochrome b5 + 2 H2O (R12168, EC 1.14.19.3). Catalysed by acyl-CoA 6-desaturase (Delta-6 desaturase): FADS2.
- (8Z,11Z)-Icosadienoyl-CoA => (5Z,8Z,11Z)-Icosatrienoyl-CoA. (8Z,11Z)-Icosadienoyl-CoA + 2 Ferrocytochrome b5 + Oxygen + 2 H+ <=> (5Z,8Z,11Z)-Icosatrienoyl-CoA + 2 Ferricytochrome b5 + 2 H2O (R12169, EC 1.14.19.44). Catalysed by acyl-CoA (8-3)-desaturase (Delta-5 desaturase): 104023942, 104036418, 104037506.
- (11Z,14Z,17Z)-Icosatrienoyl-CoA => (8Z,11Z,14Z,17Z)-Icosatetraenoyl-CoA. (11Z,14Z,17Z)-Icosatrienoyl-CoA + 2 Ferrocytochrome b5 + Oxygen + 2 H+ <=> (8Z,11Z,14Z,17Z)-Icosatetraenoyl-CoA + 2 Ferricytochrome b5 + 2 H2O (R12170, EC 1.14.19.3). Catalysed by acyl-CoA 6-desaturase (Delta-6 desaturase): FADS2.
- (8Z,11Z,14Z,17Z)-Icosatetraenoyl-CoA => (5Z,8Z,11Z,14Z,17Z)-Icosapentaenoyl-CoA. (8Z,11Z,14Z,17Z)-Icosatetraenoyl-CoA + 2 Ferrocytochrome b5 + Oxygen + 2 H+ <=> (5Z,8Z,11Z,14Z,17Z)-Icosapentaenoyl-CoA + 2 Ferricytochrome b5 + 2 H2O (R11060, EC 1.14.19.44). Catalysed by acyl-CoA (8-3)-desaturase (Delta-5 desaturase): 104023942, 104036418, 104037506.
- (5Z,8Z,11Z,14Z,17Z)-Icosapentaenoyl-CoA => (5Z,8Z,11Z,14Z,17Z)-Icosapentaenoic acid. (5Z,8Z,11Z,14Z,17Z)-Icosapentaenoyl-CoA + H2O <=> CoA + (5Z,8Z,11Z,14Z,17Z)-Icosapentaenoic acid (R08179, EC 3.1.2.2). Catalysed by acyl-coenzyme A thioesterase 1/2/4: 104027169, 104027816, 104028568, 104031212.
- (11Z,14Z)-Icosadienoyl-CoA => 8,11,14-Eicosatrienoyl-CoA. (11Z,14Z)-Icosadienoyl-CoA + 2 Ferrocytochrome b5 + Oxygen + 2 H+ <=> 8,11,14-Eicosatrienoyl-CoA + 2 Ferricytochrome b5 + 2 H2O (R12171, EC 1.14.19.3). Catalysed by acyl-CoA 6-desaturase (Delta-6 desaturase): FADS2.
- 8,11,14-Eicosatrienoyl-CoA => Dihomo-gamma-linolenate. 8,11,14-Eicosatrienoyl-CoA + H2O <=> CoA + Dihomo-gamma-linolenate (R08182, EC 3.1.2.2). Catalysed by acyl-coenzyme A thioesterase 1/2/4: 104027169, 104027816, 104028568, 104031212.
- 8,11,14-Eicosatrienoyl-CoA => Arachidonyl-CoA. 8,11,14-Eicosatrienoyl-CoA + 2 Ferrocytochrome b5 + Oxygen + 2 H+ <=> Arachidonyl-CoA + 2 Ferricytochrome b5 + 2 H2O (R11059, EC 1.14.19.44). Catalysed by acyl-CoA (8-3)-desaturase (Delta-5 desaturase): 104023942, 104036418, 104037506.
- Arachidonyl-CoA => Arachidonate. Arachidonyl-CoA + H2O <=> CoA + Arachidonate (R08183, EC 3.1.2.2). Catalysed by acyl-coenzyme A thioesterase 1/2/4: 104027169, 104027816, 104028568, 104031212.
- Palmitoyl-CoA => Sapienoyl-CoA. Palmitoyl-CoA + 2 Ferrocytochrome b5 + Oxygen + 2 H+ <=> Sapienoyl-CoA + 2 Ferricytochrome b5 + 2 H2O (R12172, EC 1.14.19.3). Catalysed by acyl-CoA 6-desaturase (Delta-6 desaturase): FADS2.
- Palmitoyl-CoA => Palmitoleoyl-CoA. Palmitoyl-CoA + 2 Ferrocytochrome b5 + Oxygen + 2 H+ <=> Palmitoleoyl-CoA + 2 Ferricytochrome b5 + 2 H2O (R12173, EC 1.14.19.1). Catalysed by stearoyl-CoA desaturase (Delta-9 desaturase): SCD5, SCD.

Other genes on the map:
- ELOVL1 (104037392): elongation of very long chain fatty acids protein 1 isoform X1 [K10247; EC 2.3.1.199]
- ELOVL2 (104038335): elongation of very long chain fatty acids protein 2 [K10205; EC 2.3.1.199]
- 104025277: elongation of very long chain fatty acids protein 4-like [K10249; EC 2.3.1.199]
- ELOVL4 (104031749): elongation of very long chain fatty acids protein 4 [K10249; EC 2.3.1.199]
- ELOVL5 (104029075): elongation of very long chain fatty acids protein 5 [K10244; EC 2.3.1.199]
- ELOVL7 (104025190): elongation of very long chain fatty acids protein 7 [K10250; EC 2.3.1.199]
- 104030139: acyl-coenzyme A amino acid N-acyltransferase 2-like [K00659; EC 2.3.1.65, 3.1.2.27, 3.1.2.2]

Compounds on the reference map, across all species:
Palmitoyl-CoA; Arachidonate; Hexadecanoic acid; Stearoyl-CoA; Oleoyl-CoA; (9Z)-Octadecenoic acid; Oleoyl-[acyl-carrier protein]; Octadecanoic acid; Linoleate; Eicosanoyl-CoA; Linoleoyl-CoA; Arachidonyl-CoA; gamma-Linolenoyl-CoA; Dihomo-gamma-linolenate; 8,11,14-Eicosatrienoyl-CoA; Octadecanoyl-[acyl-carrier protein]; Hexadecanoyl-[acp]; Icosanoic acid; (6Z,9Z,12Z)-Octadecatrienoic acid; (9Z,12Z,15Z)-Octadecatrienoic acid; (5Z,8Z,11Z,14Z,17Z)-Icosapentaenoic acid; (4Z,7Z,10Z,13Z,16Z,19Z)-Docosahexaenoic acid; Docosanoic acid; Erucic acid; Tetracosanoic acid; (15Z)-Tetracosenoic acid; Linoleoyl-[acyl-carrier protein]; alpha-Linolenoyl-ACP; (9Z,12Z,15Z)-Octadecatrienoyl-CoA; (6Z,9Z,12Z,15Z)-Octadecatetraenoyl-CoA; (8Z,11Z,14Z,17Z)-Icosatetraenoyl-CoA; (5Z,8Z,11Z,14Z,17Z)-Icosapentaenoyl-CoA; (7Z,10Z,13Z,16Z,19Z)-Docosapentaenoyl-CoA; (9Z,12Z,15Z,18Z,21Z)-Tetracosapentaenoyl-CoA; (6Z,9Z,12Z,15Z,18Z,21Z)-Tetracosahexaenoyl-CoA; (4Z,7Z,10Z,13Z,16Z,19Z)-Docosahexaenoyl-CoA; (7Z,10Z,13Z,16Z)-Docosatetraenoyl-CoA; (9Z,12Z,15Z,18Z)-Tetracosatetraenoyl-CoA; (6Z,9Z,12Z,15Z,18Z)-Tetracosapentaenoyl-CoA; (4Z,7Z,10Z,13Z,16Z)-Docosapentaenoyl-CoA; (11Z,14Z,17Z)-Icosatrienoyl-CoA; (11Z,14Z)-Icosadienoyl-CoA; (7Z,10Z,13Z,16Z,19Z)-Docosapentaenoic acid; Icosatrienoic acid; Icosadienoic acid; Icosenoic acid; Adrenic acid; Docosanoyl-CoA; Tetracosanoyl-CoA; Icosenoyl-CoA; Docosenoyl-CoA; Tetracosenoyl-CoA; (13Z,16Z)-Docosadienoic acid; (13Z,16Z)-Docosadienoyl-CoA; Ximenoyl-CoA; Palmitoleoyl-CoA; Cerotoyl-CoA; Montanoyl-CoA; (6Z,9Z)-Octadecadienoyl-CoA; (8Z,11Z)-Icosadienoyl-CoA; (5Z,8Z,11Z)-Icosatrienoyl-CoA; (7Z,10Z,13Z)-Docosatrienoyl-CoA; Sapienoyl-CoA; cis-Vaccenoyl-CoA; Paullinoyl-CoA; (11Z,14Z,17Z,20Z,23Z)-Hexacosapentaenoyl-CoA; (13Z,16Z,19Z,22Z,25Z)-Octacosapentaenoyl-CoA; (8Z,11Z,14Z,17Z,20Z,23Z)-Hexacosahexaenoyl-CoA; (10Z,13Z,16Z,19Z,22Z,25Z)-Octacosahexaenoyl-CoA; (11Z,14Z,17Z,20Z)-Hexacosatetraenoyl-CoA; (13Z,16Z,19Z,22Z)-Octacosatetraenoyl-CoA; (8Z,11Z,14Z,17Z,20Z)-Hexacosapentaenoyl-CoA; (10Z,13Z,16Z,19Z,22Z)-Octacosapentaenoyl-CoA; (6Z,9Z)-Hexadecadienoyl-CoA

This pathway is Biosynthesis of unsaturated fatty acids - Pelecanus crispus (Dalmatian pelican).
KEGG pathway pcri01040
Class: Metabolism > Lipid metabolism

Modules complete in this genome:
- Fatty acid elongation in endoplasmic reticulum (M00415)
